Organism: Anthoceros agrestis
Source: MapMan bin assignment (PLAZA 5.0)

Genes assigned to this bin (1):
- AagrBONN_evm.TU.Sc2ySwM_228.3666

MapMan bin: Carbohydrate metabolism > mannose metabolism > aldose 6-phosphate reductase
Identifier: 3.6.3
Parent bin: Carbohydrate metabolism > mannose metabolism
